Coenzyme metabolism > chlorophyll metabolism > chlorophyll biosynthesis > chlorophyll synthase (CHLG)
Chenopodium quinoa, MapMan bin assignment (MapMan store resource 546)

Identifier: 7.13.1.5
Parent bin: Coenzyme metabolism > chlorophyll metabolism > chlorophyll biosynthesis

Genes assigned to this bin (2):
- aur62030480-ra
- aur62030817-ra
